Protein export - Imperialibacter roseus
KEGG pathway iro03060
Organism: Imperialibacter roseus (Prokaryotes > Bacteria > Bacteroidota > Imperialibacter)
The steps and any description are KEGG's general ones. This genome's genes are matched to them by orthology.
Only part of this genome's gene assignments is listed here.
Class: Genetic Information Processing > Folding, sorting and degradation

The protein export is the active transport of proteins from the cytoplasm to the exterior of the cell, or to the periplasmic compartment in Gram-negative bacteria. The sec dependent pathway is the general protein export system that transports newly synthesized proteins into or across the cell membrane. The translocation channel is formed from a conserved trimeric membrane protein complex, called the Sec61/SecY complex. The twin-arginine translocation (Tat) pathway is another protein transport system that transports folded proteins in bacteria, archaea, and chloroplasts. Many Tat systems comprise three functionally different membrane proteins, TatA, TatB, and TatC, but TatA and TatE seem to have overlapping functions, with TatA having by far the more important role.

Genes:
- ffs (RT717_02650): signal recognition particle 4.5S RNA [K01983]
- secA (RT717_27100): preprotein translocase subunit SecA [K03070; EC 7.4.2.8]
- secE (RT717_19175): preprotein translocase subunit SecE [K03073]
- secG (RT717_08925): preprotein translocase subunit SecG [K03075]
- secY (RT717_19010): preprotein translocase subunit SecY [K03076]
- lepB (RT717_01880): signal peptidase I [K03100; EC 3.4.21.89]
- lepB (RT717_08985): signal peptidase I [K03100; EC 3.4.21.89]
- ffh (RT717_04295): signal recognition particle subunit SRP54 [K03106; EC 3.6.5.4]
- ftsY (RT717_25885): fused signal recognition particle receptor [K03110]
- tatC (RT717_23660): sec-independent protein translocase protein TatC [K03118]
- yajC (RT717_26100): preprotein translocase subunit YajC [K03210]
- yidC (RT717_01905): YidC/Oxa1 family membrane protein insertase [K03217]
- secDF (RT717_22185): SecD/SecF fusion protein [K12257]
